One subsystem of EMBL GEMs Staphylococcus hyicus ATCC 11249, a genome-scale metabolic model of Staphylococcus hyicus ATCC 11249: 18 reactions and 2 genes.
The model file names no subsystems; reactions are grouped by the subsystem or pathway that their identifiers have in BiGG, VMH, KEGG or MetaCyc, so a group may be only a fragment of its pathway.

- ATP [cytosol] + H2O [cytosol] + Fe(III)hydroxamate [periplasm] -> ADP [cytosol] + Fe(III)hydroxamate [cytosol] + H+ [cytosol] + Phosphate [cytosol]. Ferric-dicitrate transport via ABC system (periplasm), no gene assigned.
- 2 Fe(III)hydroxamate + Reduced riboflavin -> 2 Fe2+ + 2 Fe(III)hydoxamate, unloaded + 2 H+ + Riboflavin in the cytosol. Fe(III)hydroxamate reductase, no gene assigned.
- Fe(III)hydoxamate, unloaded [cytosol] + H+ [periplasm] -> H+ [cytosol] + Fe(III)hydoxamate, unloaded [periplasm]. Fe(III)hydroxamate unloaded secretion, no gene assigned.
- Fe(III)hydoxamate, unloaded [periplasm] + H+ [periplasm] -> H+ [cytosol] + Fe(III)hydoxamate, unloaded [extracellular space]. Fe(III)hydroxamate unloaded secretion (extracellular), no gene assigned.
- Reduced riboflavin + 2 Ferrioxamine-E-fe -> 2 Fe2+ + 2 H+ + Riboflavin + 2 Ferrioxamine-E in the cytosol. Ferrioxamine Fe III reduction and offloading, no gene assigned.
- ATP [cytosol] + H2O [cytosol] + Hg2+ [cytosol] -> ADP [cytosol] + H+ [cytosol] + Phosphate [cytosol] + Hg2+ [periplasm]. Mercury (Hg+2) ABC transporter (periplasm), encoded by SHYC_RS07720.
- Mn2+ [periplasm] -> Mn2+ [cytosol]. Manganese transport in via permease (no H+), encoded by SHYC_RS09875.
- Ammonium [periplasm] <-> Ammonium [cytosol]. Ammonia reversible transport (periplasm), spontaneous (no gene).
- ATP [cytosol] + H2O [cytosol] + Nickel [cytosol] -> ADP [cytosol] + H+ [cytosol] + Phosphate [cytosol] + Nickel [periplasm]. Nickle (Ni+2) ABC transporter (periplasm) (EC 3.6.3.24), encoded by SHYC_RS07720.
- Nitric oxide [periplasm] <-> Nitric oxide [cytosol]. NO transport (diffusion), spontaneous (no gene).
- ATP [cytosol] + Cadmium [cytosol] + H2O [cytosol] -> ADP [cytosol] + H+ [cytosol] + Phosphate [cytosol] + Cadmium [periplasm]. Cadmium (Cd+2) ABC transporter (periplasm) (EC 3.6.3.46), encoded by SHYC_RS07720.
- Cadmium [periplasm] -> Cadmium [cytosol]. Cadmium (+2) transport in via permease (no H+), encoded by SHYC_RS09875.
- ATP [cytosol] + Co2+ [cytosol] + H2O [cytosol] -> ADP [cytosol] + H+ [cytosol] + Phosphate [cytosol] + Co2+ [periplasm]. Cobalt (Co+2) ABC transporter (periplasm), encoded by SHYC_RS07720.
- Co2+ [periplasm] -> Co2+ [cytosol]. Cobalt transport in via permease (no H+), encoded by SHYC_RS09875.
- ATP [cytosol] + Cu2+ [cytosol] + H2O [cytosol] -> ADP [cytosol] + H+ [cytosol] + Phosphate [cytosol] + Cu2+ [periplasm]. Copper (Cu+2) ABC transporter (periplasm) (EC 3.6.3.4), encoded by SHYC_RS07720.
- Cu2+ [periplasm] -> Cu2+ [cytosol]. Copper transport in via permease (no H+), encoded by SHYC_RS09875.
- ATP [cytosol] + H2O [cytosol] + Zinc [cytosol] -> ADP [cytosol] + H+ [cytosol] + Phosphate [cytosol] + Zinc [periplasm]. Zinc (Zn+2) ABC transporter, efflux (periplasm) (EC 3.6.3.5), encoded by SHYC_RS07720.
- Zinc [periplasm] -> Zinc [cytosol]. Zinc transport in via permease (no H+), encoded by SHYC_RS09875.

Genes: SHYC_RS07720, SHYC_RS09875

Subsystem: Inorganic Ion Transport and Metabolism